Regulon: Sme2.5_00287.1_g00001.1 targets
Species: Solanum melongena
Database: PlantRegMap
Method: promoter scan with the factor's binding motif, no further support

Genes with the motif in their promoter (918):
Sme2.5_00002.1_g00047.1, Sme2.5_00007.1_g00008.1, Sme2.5_00008.1_g00013.1, Sme2.5_00009.1_g00026.1, Sme2.5_00010.1_g00003.1, Sme2.5_00014.1_g00005.1, Sme2.5_00016.1_g00005.1, Sme2.5_00016.1_g00007.1, Sme2.5_00018.1_g00015.1, Sme2.5_00021.1_g00012.1, Sme2.5_00024.1_g00016.1, Sme2.5_00024.1_g00024.1, Sme2.5_00026.1_g00006.1, Sme2.5_00027.1_g00003.1, Sme2.5_00027.1_g00026.1, Sme2.5_00029.1_g00011.1, Sme2.5_00029.1_g00018.1, Sme2.5_00036.1_g00003.1, Sme2.5_00036.1_g00022.1, Sme2.5_00043.1_g00021.1, Sme2.5_00044.1_g00018.1, Sme2.5_00046.1_g00021.1, Sme2.5_00047.1_g00015.1, Sme2.5_00048.1_g00006.1, Sme2.5_00048.1_g00007.1,
Sme2.5_00048.1_g00017.1, Sme2.5_00057.1_g00018.1, Sme2.5_00061.1_g00008.1, Sme2.5_00064.1_g00007.1, Sme2.5_00065.1_g00020.1, Sme2.5_00066.1_g00029.1, Sme2.5_00071.1_g00011.1, Sme2.5_00076.1_g00009.1, Sme2.5_00077.1_g00014.1, Sme2.5_00082.1_g00003.1, Sme2.5_00090.1_g00002.1, Sme2.5_00090.1_g00015.1, Sme2.5_00093.1_g00001.1, Sme2.5_00093.1_g00018.1, Sme2.5_00095.1_g00014.1, Sme2.5_00095.1_g00019.1, Sme2.5_00096.1_g00001.1, Sme2.5_00097.1_g00006.1, Sme2.5_00107.1_g00008.1, Sme2.5_00110.1_g00008.1, Sme2.5_00116.1_g00014.1, Sme2.5_00117.1_g00009.1, Sme2.5_00121.1_g00009.1, Sme2.5_00125.1_g00012.1, Sme2.5_00136.1_g00012.1,
Sme2.5_00136.1_g00015.1, Sme2.5_00137.1_g00020.1, Sme2.5_00144.1_g00003.1, Sme2.5_00146.1_g00006.1, Sme2.5_00146.1_g00007.1, Sme2.5_00146.1_g00011.1, Sme2.5_00149.1_g00003.1, Sme2.5_00160.1_g00006.1, Sme2.5_00160.1_g00007.1, Sme2.5_00170.1_g00009.1, Sme2.5_00170.1_g00020.1, Sme2.5_00171.1_g00018.1, Sme2.5_00173.1_g00017.1, Sme2.5_00177.1_g00007.1, Sme2.5_00184.1_g00007.1, Sme2.5_00185.1_g00013.1, Sme2.5_00188.1_g00018.1, Sme2.5_00188.1_g00023.1, Sme2.5_00192.1_g00015.1, Sme2.5_00193.1_g00015.1, Sme2.5_00195.1_g00001.1, Sme2.5_00195.1_g00007.1, Sme2.5_00200.1_g00010.1, Sme2.5_00208.1_g00015.1, Sme2.5_00209.1_g00001.1,
Sme2.5_00218.1_g00008.1, Sme2.5_00220.1_g00008.1, Sme2.5_00222.1_g00006.1, Sme2.5_00225.1_g00004.1, Sme2.5_00225.1_g00030.1, Sme2.5_00227.1_g00009.1, Sme2.5_00232.1_g00001.1, Sme2.5_00239.1_g00002.1, Sme2.5_00250.1_g00014.1, Sme2.5_00252.1_g00002.1, Sme2.5_00278.1_g00004.1, Sme2.5_00282.1_g00009.1, Sme2.5_00284.1_g00007.1, Sme2.5_00287.1_g00011.1, Sme2.5_00288.1_g00009.1, Sme2.5_00289.1_g00001.1, Sme2.5_00298.1_g00001.1, Sme2.5_00307.1_g00009.1, Sme2.5_00307.1_g00016.1, Sme2.5_00316.1_g00010.1, Sme2.5_00319.1_g00004.1, Sme2.5_00319.1_g00015.1, Sme2.5_00331.1_g00010.1, Sme2.5_00340.1_g00002.1, Sme2.5_00340.1_g00014.1,
Sme2.5_00351.1_g00023.1, Sme2.5_00352.1_g00012.1, Sme2.5_00352.1_g00013.1, Sme2.5_00370.1_g00019.1, Sme2.5_00372.1_g00013.1, Sme2.5_00374.1_g00013.1, Sme2.5_00375.1_g00001.1, Sme2.5_00376.1_g00004.1, Sme2.5_00376.1_g00020.1, Sme2.5_00377.1_g00015.1, Sme2.5_00386.1_g00008.1, Sme2.5_00386.1_g00012.1, Sme2.5_00392.1_g00022.1, Sme2.5_00399.1_g00004.1, Sme2.5_00401.1_g00012.1, Sme2.5_00401.1_g00013.1, Sme2.5_00411.1_g00005.1, Sme2.5_00419.1_g00013.1, Sme2.5_00440.1_g00004.1, Sme2.5_00446.1_g00015.1, Sme2.5_00447.1_g00009.1, Sme2.5_00482.1_g00006.1, Sme2.5_00483.1_g00010.1, Sme2.5_00485.1_g00004.1, Sme2.5_00496.1_g00001.1,
Sme2.5_00497.1_g00005.1, Sme2.5_00497.1_g00006.1, Sme2.5_00513.1_g00016.1, Sme2.5_00515.1_g00006.1, Sme2.5_00519.1_g00019.1, Sme2.5_00519.1_g00022.1, Sme2.5_00528.1_g00011.1, Sme2.5_00531.1_g00003.1, Sme2.5_00534.1_g00016.1, Sme2.5_00536.1_g00014.1, Sme2.5_00538.1_g00010.1, Sme2.5_00541.1_g00003.1, Sme2.5_00551.1_g00006.1, Sme2.5_00552.1_g00010.1, Sme2.5_00563.1_g00007.1, Sme2.5_00563.1_g00020.1, Sme2.5_00579.1_g00007.1, Sme2.5_00584.1_g00012.1, Sme2.5_00585.1_g00009.1, Sme2.5_00586.1_g00012.1, Sme2.5_00588.1_g00008.1, Sme2.5_00593.1_g00014.1, Sme2.5_00605.1_g00011.1, Sme2.5_00607.1_g00001.1, Sme2.5_00608.1_g00012.1,
Sme2.5_00613.1_g00005.1, Sme2.5_00622.1_g00020.1, Sme2.5_00625.1_g00013.1, Sme2.5_00630.1_g00005.1, Sme2.5_00632.1_g00004.1, Sme2.5_00634.1_g00015.1, Sme2.5_00656.1_g00008.1, Sme2.5_00659.1_g00003.1, Sme2.5_00660.1_g00011.1, Sme2.5_00669.1_g00003.1, Sme2.5_00673.1_g00010.1, Sme2.5_00673.1_g00012.1, Sme2.5_00677.1_g00017.1, Sme2.5_00687.1_g00031.1, Sme2.5_00687.1_g00032.1, Sme2.5_00692.1_g00009.1, Sme2.5_00693.1_g00006.1, Sme2.5_00696.1_g00009.1, Sme2.5_00709.1_g00012.1, Sme2.5_00721.1_g00005.1, Sme2.5_00733.1_g00015.1, Sme2.5_00736.1_g00017.1, Sme2.5_00741.1_g00006.1, Sme2.5_00747.1_g00003.1, Sme2.5_00747.1_g00005.1,
Sme2.5_00749.1_g00006.1, Sme2.5_00751.1_g00012.1, Sme2.5_00756.1_g00010.1, Sme2.5_00758.1_g00014.1, Sme2.5_00800.1_g00008.1, Sme2.5_00803.1_g00013.1, Sme2.5_00805.1_g00010.1, Sme2.5_00806.1_g00010.1, Sme2.5_00810.1_g00005.1, Sme2.5_00810.1_g00027.1, Sme2.5_00811.1_g00002.1, Sme2.5_00811.1_g00003.1, Sme2.5_00817.1_g00003.1, Sme2.5_00831.1_g00010.1, Sme2.5_00833.1_g00002.1, Sme2.5_00834.1_g00006.1, Sme2.5_00834.1_g00009.1, Sme2.5_00835.1_g00010.1, Sme2.5_00841.1_g00014.1, Sme2.5_00867.1_g00010.1, Sme2.5_00870.1_g00014.1, Sme2.5_00882.1_g00002.1, Sme2.5_00890.1_g00009.1, Sme2.5_00914.1_g00019.1, Sme2.5_00917.1_g00003.1,
Sme2.5_00917.1_g00007.1, Sme2.5_00922.1_g00006.1, Sme2.5_00925.1_g00007.1, Sme2.5_00930.1_g00007.1, Sme2.5_00933.1_g00011.1, Sme2.5_00936.1_g00006.1, Sme2.5_00938.1_g00004.1, Sme2.5_00944.1_g00016.1, Sme2.5_00949.1_g00025.1, Sme2.5_00949.1_g00028.1, Sme2.5_00950.1_g00008.1, Sme2.5_00959.1_g00012.1, Sme2.5_00963.1_g00001.1, Sme2.5_00971.1_g00010.1, Sme2.5_00987.1_g00011.1, Sme2.5_00987.1_g00014.1, Sme2.5_00996.1_g00005.1, Sme2.5_01011.1_g00004.1, Sme2.5_01016.1_g00003.1, Sme2.5_01019.1_g00006.1, Sme2.5_01026.1_g00012.1, Sme2.5_01048.1_g00004.1, Sme2.5_01049.1_g00001.1, Sme2.5_01049.1_g00011.1, Sme2.5_01054.1_g00009.1,
Sme2.5_01063.1_g00003.1, Sme2.5_01069.1_g00015.1, Sme2.5_01069.1_g00016.1, Sme2.5_01075.1_g00011.1, Sme2.5_01080.1_g00008.1, Sme2.5_01081.1_g00009.1, Sme2.5_01109.1_g00008.1, Sme2.5_01115.1_g00016.1, Sme2.5_01136.1_g00006.1, Sme2.5_01141.1_g00004.1, Sme2.5_01142.1_g00016.1, Sme2.5_01169.1_g00006.1, Sme2.5_01204.1_g00003.1, Sme2.5_01208.1_g00005.1, Sme2.5_01229.1_g00004.1, Sme2.5_01233.1_g00012.1, Sme2.5_01237.1_g00007.1, Sme2.5_01265.1_g00006.1, Sme2.5_01265.1_g00007.1, Sme2.5_01270.1_g00009.1, Sme2.5_01288.1_g00007.1, Sme2.5_01290.1_g00005.1, Sme2.5_01294.1_g00003.1, Sme2.5_01303.1_g00008.1, Sme2.5_01306.1_g00011.1,
Sme2.5_01322.1_g00003.1, Sme2.5_01325.1_g00002.1, Sme2.5_01333.1_g00013.1, Sme2.5_01342.1_g00014.1, Sme2.5_01369.1_g00010.1, Sme2.5_01371.1_g00012.1, Sme2.5_01374.1_g00007.1, Sme2.5_01382.1_g00008.1, Sme2.5_01383.1_g00003.1, Sme2.5_01389.1_g00009.1, Sme2.5_01391.1_g00017.1, Sme2.5_01394.1_g00004.1, Sme2.5_01420.1_g00011.1, Sme2.5_01451.1_g00008.1, Sme2.5_01467.1_g00007.1, Sme2.5_01477.1_g00005.1, Sme2.5_01486.1_g00008.1, Sme2.5_01491.1_g00001.1, Sme2.5_01498.1_g00008.1, Sme2.5_01500.1_g00016.1, Sme2.5_01514.1_g00005.1, Sme2.5_01522.1_g00003.1, Sme2.5_01559.1_g00001.1, Sme2.5_01561.1_g00009.1, Sme2.5_01562.1_g00009.1,
Sme2.5_01578.1_g00006.1, Sme2.5_01580.1_g00001.1, Sme2.5_01588.1_g00002.1, Sme2.5_01592.1_g00007.1, Sme2.5_01628.1_g00002.1, Sme2.5_01628.1_g00008.1, Sme2.5_01632.1_g00008.1, Sme2.5_01658.1_g00008.1, Sme2.5_01660.1_g00007.1, Sme2.5_01681.1_g00003.1, Sme2.5_01695.1_g00008.1, Sme2.5_01700.1_g00004.1, Sme2.5_01707.1_g00003.1, Sme2.5_01715.1_g00007.1, Sme2.5_01731.1_g00007.1, Sme2.5_01736.1_g00003.1, Sme2.5_01739.1_g00001.1, Sme2.5_01781.1_g00005.1, Sme2.5_01825.1_g00002.1, Sme2.5_01848.1_g00004.1, Sme2.5_01851.1_g00002.1, Sme2.5_01872.1_g00003.1, Sme2.5_01887.1_g00007.1, Sme2.5_01892.1_g00006.1, Sme2.5_01898.1_g00007.1,
Sme2.5_01899.1_g00012.1, Sme2.5_01900.1_g00011.1, Sme2.5_01903.1_g00005.1, Sme2.5_01917.1_g00011.1, Sme2.5_01928.1_g00017.1, Sme2.5_01941.1_g00002.1, Sme2.5_01961.1_g00005.1, Sme2.5_01963.1_g00002.1, Sme2.5_01963.1_g00008.1, Sme2.5_01964.1_g00002.1, Sme2.5_01971.1_g00010.1, Sme2.5_01974.1_g00005.1, Sme2.5_01995.1_g00003.1, Sme2.5_02028.1_g00007.1, Sme2.5_02033.1_g00004.1, Sme2.5_02040.1_g00011.1, Sme2.5_02049.1_g00007.1, Sme2.5_02056.1_g00003.1, Sme2.5_02064.1_g00005.1, Sme2.5_02081.1_g00003.1, Sme2.5_02085.1_g00002.1, Sme2.5_02085.1_g00005.1, Sme2.5_02102.1_g00007.1, Sme2.5_02131.1_g00007.1, Sme2.5_02138.1_g00006.1,
Sme2.5_02140.1_g00004.1, Sme2.5_02146.1_g00006.1, Sme2.5_02151.1_g00006.1, Sme2.5_02152.1_g00007.1, Sme2.5_02157.1_g00007.1, Sme2.5_02160.1_g00003.1, Sme2.5_02172.1_g00007.1, Sme2.5_02173.1_g00003.1, Sme2.5_02181.1_g00004.1, Sme2.5_02182.1_g00003.1, Sme2.5_02189.1_g00006.1, Sme2.5_02192.1_g00010.1, Sme2.5_02195.1_g00002.1, Sme2.5_02195.1_g00003.1, Sme2.5_02195.1_g00012.1, Sme2.5_02219.1_g00006.1, Sme2.5_02247.1_g00011.1, Sme2.5_02269.1_g00008.1, Sme2.5_02276.1_g00007.1, Sme2.5_02279.1_g00004.1, Sme2.5_02312.1_g00009.1, Sme2.5_02328.1_g00008.1, Sme2.5_02330.1_g00004.1, Sme2.5_02331.1_g00001.1, Sme2.5_02333.1_g00001.1,
Sme2.5_02353.1_g00008.1, Sme2.5_02354.1_g00006.1, Sme2.5_02366.1_g00007.1, Sme2.5_02366.1_g00008.1, Sme2.5_02372.1_g00003.1, Sme2.5_02402.1_g00001.1, Sme2.5_02424.1_g00002.1, Sme2.5_02431.1_g00003.1, Sme2.5_02450.1_g00005.1, Sme2.5_02502.1_g00007.1, Sme2.5_02504.1_g00006.1, Sme2.5_02530.1_g00002.1, Sme2.5_02531.1_g00002.1, Sme2.5_02550.1_g00002.1, Sme2.5_02557.1_g00001.1, Sme2.5_02591.1_g00004.1, Sme2.5_02598.1_g00008.1, Sme2.5_02620.1_g00003.1, Sme2.5_02628.1_g00001.1, Sme2.5_02635.1_g00002.1, Sme2.5_02643.1_g00007.1, Sme2.5_02653.1_g00003.1, Sme2.5_02669.1_g00001.1, Sme2.5_02701.1_g00008.1, Sme2.5_02702.1_g00003.1,
Sme2.5_02702.1_g00004.1, Sme2.5_02726.1_g00005.1, Sme2.5_02726.1_g00006.1, Sme2.5_02745.1_g00003.1, Sme2.5_02746.1_g00002.1, Sme2.5_02746.1_g00003.1, Sme2.5_02754.1_g00010.1, Sme2.5_02757.1_g00001.1, Sme2.5_02766.1_g00005.1, Sme2.5_02771.1_g00003.1, Sme2.5_02774.1_g00002.1, Sme2.5_02776.1_g00001.1, Sme2.5_02786.1_g00003.1, Sme2.5_02807.1_g00009.1, Sme2.5_02822.1_g00002.1, Sme2.5_02839.1_g00006.1, Sme2.5_02846.1_g00001.1, Sme2.5_02863.1_g00005.1, Sme2.5_02868.1_g00001.1, Sme2.5_02876.1_g00003.1, Sme2.5_02888.1_g00005.1, Sme2.5_02907.1_g00001.1, Sme2.5_02907.1_g00003.1, Sme2.5_02930.1_g00006.1, Sme2.5_03008.1_g00003.1,
Sme2.5_03054.1_g00006.1, Sme2.5_03056.1_g00002.1, Sme2.5_03069.1_g00002.1, Sme2.5_03098.1_g00003.1, Sme2.5_03100.1_g00007.1, Sme2.5_03101.1_g00005.1, Sme2.5_03102.1_g00005.1, Sme2.5_03110.1_g00005.1, Sme2.5_03116.1_g00003.1, Sme2.5_03129.1_g00004.1, Sme2.5_03137.1_g00005.1, Sme2.5_03137.1_g00006.1, Sme2.5_03151.1_g00005.1, Sme2.5_03192.1_g00003.1, Sme2.5_03194.1_g00001.1, Sme2.5_03204.1_g00005.1, Sme2.5_03207.1_g00002.1, Sme2.5_03222.1_g00006.1, Sme2.5_03236.1_g00005.1, Sme2.5_03242.1_g00008.1, Sme2.5_03272.1_g00012.1, Sme2.5_03323.1_g00002.1, Sme2.5_03329.1_g00004.1, Sme2.5_03359.1_g00002.1, Sme2.5_03378.1_g00005.1,
Sme2.5_03383.1_g00009.1, Sme2.5_03386.1_g00002.1, Sme2.5_03393.1_g00006.1, Sme2.5_03400.1_g00002.1, Sme2.5_03432.1_g00008.1, Sme2.5_03434.1_g00001.1, Sme2.5_03480.1_g00002.1, Sme2.5_03489.1_g00008.1, Sme2.5_03496.1_g00004.1, Sme2.5_03507.1_g00014.1, Sme2.5_03521.1_g00002.1, Sme2.5_03529.1_g00011.1, Sme2.5_03541.1_g00003.1, Sme2.5_03552.1_g00005.1, Sme2.5_03558.1_g00004.1, Sme2.5_03584.1_g00004.1, Sme2.5_03609.1_g00003.1, Sme2.5_03609.1_g00004.1, Sme2.5_03651.1_g00005.1, Sme2.5_03687.1_g00009.1, Sme2.5_03687.1_g00012.1, Sme2.5_03700.1_g00011.1, Sme2.5_03701.1_g00001.1, Sme2.5_03705.1_g00001.1, Sme2.5_03705.1_g00005.1,
Sme2.5_03733.1_g00004.1, Sme2.5_03733.1_g00005.1, Sme2.5_03749.1_g00003.1, Sme2.5_03775.1_g00007.1, Sme2.5_03786.1_g00005.1, Sme2.5_03810.1_g00003.1, Sme2.5_03815.1_g00002.1, Sme2.5_03852.1_g00006.1, Sme2.5_03865.1_g00005.1, Sme2.5_03867.1_g00004.1, Sme2.5_03869.1_g00005.1, Sme2.5_03880.1_g00006.1, Sme2.5_03880.1_g00007.1, Sme2.5_03989.1_g00007.1, Sme2.5_03997.1_g00006.1, Sme2.5_03997.1_g00007.1, Sme2.5_04005.1_g00004.1, Sme2.5_04007.1_g00009.1, Sme2.5_04007.1_g00010.1, Sme2.5_04019.1_g00001.1, Sme2.5_04024.1_g00005.1, Sme2.5_04053.1_g00003.1, Sme2.5_04056.1_g00002.1, Sme2.5_04067.1_g00001.1, Sme2.5_04094.1_g00002.1,
Sme2.5_04102.1_g00023.1, Sme2.5_04124.1_g00008.1, Sme2.5_04168.1_g00003.1, Sme2.5_04179.1_g00004.1, Sme2.5_04197.1_g00004.1, Sme2.5_04215.1_g00001.1, Sme2.5_04218.1_g00009.1, Sme2.5_04245.1_g00001.1, Sme2.5_04251.1_g00006.1, Sme2.5_04254.1_g00005.1, Sme2.5_04309.1_g00002.1, Sme2.5_04309.1_g00005.1, Sme2.5_04324.1_g00003.1, Sme2.5_04364.1_g00001.1, Sme2.5_04381.1_g00002.1, Sme2.5_04384.1_g00003.1, Sme2.5_04390.1_g00003.1, Sme2.5_04392.1_g00001.1, Sme2.5_04435.1_g00004.1, Sme2.5_04465.1_g00003.1, Sme2.5_04481.1_g00001.1, Sme2.5_04490.1_g00004.1, Sme2.5_04513.1_g00004.1, Sme2.5_04535.1_g00007.1, Sme2.5_04555.1_g00007.1,
Sme2.5_04591.1_g00001.1, Sme2.5_04609.1_g00003.1, Sme2.5_04609.1_g00004.1, Sme2.5_04615.1_g00005.1, Sme2.5_04622.1_g00003.1, Sme2.5_04648.1_g00003.1, Sme2.5_04666.1_g00001.1, Sme2.5_04678.1_g00003.1, Sme2.5_04720.1_g00002.1, Sme2.5_04727.1_g00004.1, Sme2.5_04745.1_g00003.1, Sme2.5_04756.1_g00005.1, Sme2.5_04758.1_g00002.1, Sme2.5_04773.1_g00007.1, Sme2.5_04780.1_g00004.1, Sme2.5_04795.1_g00003.1, Sme2.5_04806.1_g00005.1, Sme2.5_04816.1_g00006.1, Sme2.5_04842.1_g00001.1, Sme2.5_04849.1_g00003.1, Sme2.5_04865.1_g00002.1, Sme2.5_04893.1_g00003.1, Sme2.5_04900.1_g00006.1, Sme2.5_04914.1_g00003.1, Sme2.5_04931.1_g00002.1,
Sme2.5_04937.1_g00001.1, Sme2.5_04937.1_g00003.1, Sme2.5_04957.1_g00001.1, Sme2.5_04999.1_g00004.1, Sme2.5_05003.1_g00004.1, Sme2.5_05006.1_g00008.1, Sme2.5_05012.1_g00006.1, Sme2.5_05012.1_g00007.1, Sme2.5_05015.1_g00006.1, Sme2.5_05027.1_g00002.1, Sme2.5_05032.1_g00001.1, Sme2.5_05037.1_g00008.1, Sme2.5_05052.1_g00009.1, Sme2.5_05101.1_g00003.1, Sme2.5_05116.1_g00001.1, Sme2.5_05164.1_g00003.1, Sme2.5_05174.1_g00003.1, Sme2.5_05174.1_g00004.1, Sme2.5_05184.1_g00003.1, Sme2.5_05222.1_g00007.1, Sme2.5_05228.1_g00005.1, Sme2.5_05257.1_g00009.1, Sme2.5_05295.1_g00003.1, Sme2.5_05296.1_g00003.1, Sme2.5_05324.1_g00004.1,
Sme2.5_05327.1_g00003.1, Sme2.5_05330.1_g00002.1, Sme2.5_05343.1_g00003.1, Sme2.5_05377.1_g00003.1, Sme2.5_05398.1_g00009.1, Sme2.5_05423.1_g00004.1, Sme2.5_05456.1_g00006.1, Sme2.5_05462.1_g00004.1, Sme2.5_05470.1_g00003.1, Sme2.5_05474.1_g00002.1, Sme2.5_05475.1_g00001.1, Sme2.5_05484.1_g00003.1, Sme2.5_05505.1_g00004.1, Sme2.5_05546.1_g00003.1, Sme2.5_05567.1_g00005.1, Sme2.5_05589.1_g00004.1, Sme2.5_05590.1_g00003.1, Sme2.5_05609.1_g00005.1, Sme2.5_05609.1_g00007.1, Sme2.5_05647.1_g00001.1, Sme2.5_05647.1_g00002.1, Sme2.5_05681.1_g00001.1, Sme2.5_05681.1_g00003.1, Sme2.5_05685.1_g00003.1, Sme2.5_05701.1_g00001.1,
Sme2.5_05724.1_g00005.1, Sme2.5_05732.1_g00002.1, Sme2.5_05760.1_g00004.1, Sme2.5_05774.1_g00003.1, Sme2.5_05792.1_g00004.1, Sme2.5_05794.1_g00002.1, Sme2.5_05795.1_g00002.1, Sme2.5_05807.1_g00005.1, Sme2.5_05815.1_g00001.1, Sme2.5_05819.1_g00002.1, Sme2.5_05823.1_g00004.1, Sme2.5_05830.1_g00001.1, Sme2.5_05841.1_g00001.1, Sme2.5_05878.1_g00002.1, Sme2.5_05882.1_g00005.1, Sme2.5_05893.1_g00005.1, Sme2.5_05954.1_g00001.1, Sme2.5_05954.1_g00003.1, Sme2.5_05970.1_g00006.1, Sme2.5_06030.1_g00002.1, Sme2.5_06049.1_g00001.1, Sme2.5_06085.1_g00001.1, Sme2.5_06085.1_g00003.1, Sme2.5_06108.1_g00002.1, Sme2.5_06113.1_g00006.1,
Sme2.5_06114.1_g00002.1, Sme2.5_06139.1_g00003.1, Sme2.5_06140.1_g00005.1, Sme2.5_06168.1_g00002.1, Sme2.5_06200.1_g00004.1, Sme2.5_06207.1_g00001.1, Sme2.5_06228.1_g00002.1, Sme2.5_06260.1_g00001.1, Sme2.5_06338.1_g00002.1, Sme2.5_06424.1_g00002.1, Sme2.5_06455.1_g00005.1, Sme2.5_06465.1_g00002.1, Sme2.5_06467.1_g00002.1, Sme2.5_06487.1_g00004.1, Sme2.5_06573.1_g00003.1, Sme2.5_06592.1_g00001.1, Sme2.5_06646.1_g00001.1, Sme2.5_06675.1_g00002.1, Sme2.5_06682.1_g00006.1, Sme2.5_06708.1_g00003.1, Sme2.5_06758.1_g00002.1, Sme2.5_06758.1_g00005.1, Sme2.5_06825.1_g00003.1, Sme2.5_06831.1_g00004.1, Sme2.5_06854.1_g00001.1,
Sme2.5_06860.1_g00001.1, Sme2.5_06860.1_g00002.1, Sme2.5_06879.1_g00003.1, Sme2.5_06897.1_g00005.1, Sme2.5_06898.1_g00003.1, Sme2.5_06953.1_g00009.1, Sme2.5_06955.1_g00001.1, Sme2.5_06987.1_g00003.1, Sme2.5_07009.1_g00005.1, Sme2.5_07035.1_g00006.1, Sme2.5_07078.1_g00003.1, Sme2.5_07131.1_g00002.1, Sme2.5_07134.1_g00001.1, Sme2.5_07190.1_g00002.1, Sme2.5_07190.1_g00003.1, Sme2.5_07223.1_g00001.1, Sme2.5_07276.1_g00002.1, Sme2.5_07282.1_g00001.1, Sme2.5_07351.1_g00004.1, Sme2.5_07378.1_g00002.1, Sme2.5_07387.1_g00005.1, Sme2.5_07440.1_g00003.1, Sme2.5_07445.1_g00001.1, Sme2.5_07446.1_g00001.1, Sme2.5_07447.1_g00003.1,
Sme2.5_07448.1_g00002.1, Sme2.5_07461.1_g00003.1, Sme2.5_07491.1_g00007.1, Sme2.5_07496.1_g00004.1, Sme2.5_07511.1_g00003.1, Sme2.5_07537.1_g00001.1, Sme2.5_07559.1_g00004.1, Sme2.5_07573.1_g00001.1, Sme2.5_07576.1_g00005.1, Sme2.5_07652.1_g00002.1, Sme2.5_07657.1_g00004.1, Sme2.5_07675.1_g00002.1, Sme2.5_07692.1_g00002.1, Sme2.5_07712.1_g00001.1, Sme2.5_07712.1_g00002.1, Sme2.5_07718.1_g00003.1, Sme2.5_07730.1_g00002.1, Sme2.5_07760.1_g00003.1, Sme2.5_07763.1_g00002.1, Sme2.5_07764.1_g00001.1, Sme2.5_07783.1_g00003.1, Sme2.5_07794.1_g00001.1, Sme2.5_07868.1_g00002.1, Sme2.5_07879.1_g00004.1, Sme2.5_07908.1_g00002.1,
Sme2.5_07917.1_g00003.1, Sme2.5_07941.1_g00001.1, Sme2.5_07942.1_g00004.1, Sme2.5_07964.1_g00003.1, Sme2.5_07966.1_g00006.1, Sme2.5_07968.1_g00001.1, Sme2.5_08028.1_g00002.1, Sme2.5_08038.1_g00001.1, Sme2.5_08041.1_g00004.1, Sme2.5_08132.1_g00001.1, Sme2.5_08143.1_g00003.1, Sme2.5_08187.1_g00008.1, Sme2.5_08191.1_g00002.1, Sme2.5_08209.1_g00001.1, Sme2.5_08222.1_g00001.1, Sme2.5_08250.1_g00001.1, Sme2.5_08261.1_g00005.1, Sme2.5_08282.1_g00001.1, Sme2.5_08329.1_g00003.1, Sme2.5_08342.1_g00002.1, Sme2.5_08424.1_g00001.1, Sme2.5_08424.1_g00002.1, Sme2.5_08430.1_g00004.1, Sme2.5_08445.1_g00003.1, Sme2.5_08457.1_g00003.1,
Sme2.5_08541.1_g00002.1, Sme2.5_08561.1_g00005.1, Sme2.5_08614.1_g00002.1, Sme2.5_08667.1_g00004.1, Sme2.5_08688.1_g00002.1, Sme2.5_08757.1_g00001.1, Sme2.5_08780.1_g00001.1, Sme2.5_08806.1_g00002.1, Sme2.5_08812.1_g00001.1, Sme2.5_08847.1_g00001.1, Sme2.5_08857.1_g00002.1, Sme2.5_08879.1_g00002.1, Sme2.5_08903.1_g00001.1, Sme2.5_08909.1_g00003.1, Sme2.5_08923.1_g00003.1, Sme2.5_09011.1_g00003.1, Sme2.5_09044.1_g00003.1, Sme2.5_09063.1_g00001.1, Sme2.5_09073.1_g00002.1, Sme2.5_09084.1_g00004.1, Sme2.5_09102.1_g00006.1, Sme2.5_09146.1_g00002.1, Sme2.5_09183.1_g00002.1, Sme2.5_09223.1_g00002.1, Sme2.5_09255.1_g00002.1,
Sme2.5_09255.1_g00003.1, Sme2.5_09262.1_g00001.1, Sme2.5_09262.1_g00002.1, Sme2.5_09303.1_g00003.1, Sme2.5_09437.1_g00003.1, Sme2.5_09441.1_g00002.1, Sme2.5_09445.1_g00002.1, Sme2.5_09469.1_g00002.1, Sme2.5_09497.1_g00006.1, Sme2.5_09523.1_g00003.1, Sme2.5_09524.1_g00001.1, Sme2.5_09577.1_g00003.1, Sme2.5_09622.1_g00002.1, Sme2.5_09636.1_g00002.1, Sme2.5_09683.1_g00002.1, Sme2.5_09699.1_g00001.1, Sme2.5_09708.1_g00001.1, Sme2.5_09733.1_g00001.1, Sme2.5_09797.1_g00002.1, Sme2.5_09826.1_g00001.1, Sme2.5_09848.1_g00002.1, Sme2.5_09901.1_g00003.1, Sme2.5_09913.1_g00002.1, Sme2.5_09913.1_g00003.1, Sme2.5_09945.1_g00002.1,
Sme2.5_10015.1_g00002.1, Sme2.5_10024.1_g00004.1, Sme2.5_10029.1_g00002.1, Sme2.5_10092.1_g00003.1, Sme2.5_10094.1_g00002.1, Sme2.5_10096.1_g00001.1, Sme2.5_10161.1_g00001.1, Sme2.5_10172.1_g00001.1, Sme2.5_10188.1_g00002.1, Sme2.5_10194.1_g00002.1, Sme2.5_10201.1_g00002.1, Sme2.5_10203.1_g00001.1, Sme2.5_10250.1_g00004.1, Sme2.5_10323.1_g00001.1, Sme2.5_10326.1_g00001.1, Sme2.5_10347.1_g00003.1, Sme2.5_10352.1_g00004.1, Sme2.5_10373.1_g00001.1, Sme2.5_10406.1_g00002.1, Sme2.5_10407.1_g00002.1, Sme2.5_10419.1_g00001.1, Sme2.5_10506.1_g00001.1, Sme2.5_10609.1_g00001.1, Sme2.5_10643.1_g00003.1, Sme2.5_10733.1_g00008.1,
Sme2.5_10777.1_g00002.1, Sme2.5_10898.1_g00001.1, Sme2.5_10901.1_g00002.1, Sme2.5_10990.1_g00001.1, Sme2.5_11014.1_g00003.1, Sme2.5_11127.1_g00002.1, Sme2.5_11136.1_g00002.1, Sme2.5_11155.1_g00001.1, Sme2.5_11232.1_g00002.1, Sme2.5_11295.1_g00002.1, Sme2.5_11447.1_g00001.1, Sme2.5_11491.1_g00003.1, Sme2.5_11521.1_g00004.1, Sme2.5_11600.1_g00001.1, Sme2.5_11600.1_g00002.1, Sme2.5_11639.1_g00001.1, Sme2.5_11661.1_g00001.1, Sme2.5_11729.1_g00001.1, Sme2.5_11822.1_g00003.1, Sme2.5_11855.1_g00003.1, Sme2.5_11858.1_g00002.1, Sme2.5_11932.1_g00003.1, Sme2.5_11932.1_g00004.1, Sme2.5_11951.1_g00001.1, Sme2.5_11998.1_g00002.1,
Sme2.5_12034.1_g00001.1, Sme2.5_12037.1_g00001.1, Sme2.5_12100.1_g00002.1, Sme2.5_12119.1_g00001.1, Sme2.5_12200.1_g00002.1, Sme2.5_12215.1_g00001.1, Sme2.5_12355.1_g00001.1, Sme2.5_12444.1_g00001.1, Sme2.5_12478.1_g00002.1, Sme2.5_12613.1_g00001.1, Sme2.5_12617.1_g00002.1, Sme2.5_12622.1_g00001.1, Sme2.5_12687.1_g00002.1, Sme2.5_12776.1_g00002.1, Sme2.5_12890.1_g00003.1, Sme2.5_12890.1_g00004.1, Sme2.5_12922.1_g00002.1, Sme2.5_12999.1_g00001.1, Sme2.5_13068.1_g00002.1, Sme2.5_13088.1_g00001.1, Sme2.5_13103.1_g00002.1, Sme2.5_13591.1_g00003.1, Sme2.5_13797.1_g00001.1, Sme2.5_13899.1_g00002.1, Sme2.5_13928.1_g00001.1,
Sme2.5_13983.1_g00002.1, Sme2.5_14030.1_g00002.1, Sme2.5_14052.1_g00002.1, Sme2.5_14130.1_g00001.1, Sme2.5_14174.1_g00003.1, Sme2.5_14189.1_g00002.1, Sme2.5_14391.1_g00001.1, Sme2.5_14417.1_g00001.1, Sme2.5_14512.1_g00002.1, Sme2.5_14793.1_g00001.1, Sme2.5_14807.1_g00002.1, Sme2.5_14841.1_g00001.1, Sme2.5_15073.1_g00001.1, Sme2.5_15116.1_g00001.1, Sme2.5_15117.1_g00001.1, Sme2.5_15123.1_g00001.1, Sme2.5_15144.1_g00001.1, Sme2.5_15188.1_g00001.1, Sme2.5_15331.1_g00001.1, Sme2.5_15466.1_g00001.1, Sme2.5_15713.1_g00002.1, Sme2.5_15843.1_g00001.1, Sme2.5_15843.1_g00002.1, Sme2.5_15882.1_g00001.1, Sme2.5_15952.1_g00003.1,
Sme2.5_15970.1_g00001.1, Sme2.5_16066.1_g00001.1, Sme2.5_16153.1_g00002.1, Sme2.5_16161.1_g00001.1, Sme2.5_16201.1_g00001.1, Sme2.5_16330.1_g00002.1, Sme2.5_16672.1_g00001.1, Sme2.5_16715.1_g00001.1, Sme2.5_16832.1_g00002.1, Sme2.5_16961.1_g00001.1, Sme2.5_17041.1_g00001.1, Sme2.5_17139.1_g00001.1, Sme2.5_17165.1_g00002.1, Sme2.5_17270.1_g00001.1, Sme2.5_17326.1_g00001.1, Sme2.5_17334.1_g00001.1, Sme2.5_17420.1_g00001.1, Sme2.5_17473.1_g00002.1, Sme2.5_17968.1_g00001.1, Sme2.5_17978.1_g00001.1, Sme2.5_18082.1_g00002.1, Sme2.5_18183.1_g00001.1, Sme2.5_18204.1_g00001.1, Sme2.5_18258.1_g00001.1, Sme2.5_18423.1_g00003.1,
Sme2.5_18797.1_g00001.1, Sme2.5_18853.1_g00001.1, Sme2.5_18937.1_g00002.1, Sme2.5_18969.1_g00001.1, Sme2.5_19054.1_g00001.1, Sme2.5_19130.1_g00001.1, Sme2.5_19681.1_g00001.1, Sme2.5_19903.1_g00001.1, Sme2.5_20187.1_g00001.1, Sme2.5_20303.1_g00001.1, Sme2.5_21316.1_g00001.1, Sme2.5_21406.1_g00001.1, Sme2.5_21627.1_g00001.1, Sme2.5_21726.1_g00001.1, Sme2.5_22135.1_g00001.1, Sme2.5_22705.1_g00001.1, Sme2.5_23015.1_g00001.1, Sme2.5_23342.1_g00001.1, Sme2.5_23399.1_g00001.1, Sme2.5_23548.1_g00001.1, Sme2.5_23564.1_g00001.1, Sme2.5_23580.1_g00001.1, Sme2.5_23615.1_g00001.1, Sme2.5_23981.1_g00001.1, Sme2.5_24120.1_g00001.1,
Sme2.5_24124.1_g00001.1, Sme2.5_25132.1_g00001.1, Sme2.5_25982.1_g00001.1, Sme2.5_26079.1_g00001.1, Sme2.5_26270.1_g00001.1, Sme2.5_26370.1_g00001.1, Sme2.5_26487.1_g00001.1, Sme2.5_26509.1_g00001.1, Sme2.5_26763.1_g00001.1, Sme2.5_26911.1_g00001.1, Sme2.5_26969.1_g00001.1, Sme2.5_28079.1_g00001.1, Sme2.5_29005.1_g00001.1, Sme2.5_29274.1_g00001.1, Sme2.5_29337.1_g00001.1, Sme2.5_29894.1_g00001.1, Sme2.5_32272.1_g00001.1, Sme2.5_33628.1_g00001.1
